L-methionine degradation II in Corynebacterium pseudopelargi
Subsystem of Corynebacterium-Pseudopelargi (paromita98/RECONSTRUCTION-OF-GENOME-SCALE-METABOLIC-MODEL), a genome-scale metabolic model of Corynebacterium pseudopelargi. It holds 4 reactions and 3 genes.

1. L-methionine methanethiol-lyase (deaminating;2-oxobutanoate-forming) (rxn00456_c0), EC 4.4.1.11
   H2O + L-Methionine => NH3 + MTTL + 2-Oxobutyrate  (cytosol)
   Genes: NZ_CP033898_1_1880594_1881892 or NZ_CP033898_1_538565_539707

2. Selenomethionine methanethiol-lyase (deaminating) (rxn03263_c0), EC 4.4.1.1, 4.2.1.15
   H2O + Selenomethionine <=> NH3 + 2-Oxobutyrate + Methaneselenol  (cytosol)
   Genes: NZ_CP033898_1_538592_539713

3. L-methionine methanethiol-lyase (rxn14359_c0), EC 4.4.1.11
   L-Methionine <=> MTTL + 2-Aminobut-2-enoate  (cytosol)
   Genes: NZ_CP033898_1_1880594_1881892 or NZ_CP033898_1_538565_539707

4. 2-Aminobut-2-enoate aminohydrolase (spontaneous) (rxn14167_c0), EC 4.4.1.1, 4.2.1.15
   H2O + 2-Aminobut-2-enoate => NH3 + 2-Oxobutyrate  (cytosol)
   Genes: NZ_CP033898_1_538592_539713